Methylerythritol phosphate pathway

Organism: Oryza sativa Indica Group
Source: Plant Reactome R-OSI-1119464; GO: isopentenyl diphosphate biosynthetic process, methylerythritol phosphate pathway (GO:0019288)

Inferred computationally, by protein orthology, from the curated rice pathway; names of forms and residue numbers follow that pathway's proteins.

Parent pathway: Cofactor biosyntheses

Steps, following the curated links (steps without a link are placed after those that make their inputs):

Reaction 1: 1-deoxy-D-xylulose-5-phosphate synthase
GA3P + PYR => 1-deoxy-D-xylulose 5-phosphate + CO2
Takes place in: plastid stroma
Catalysed by: 1-deoxy-D-xylulose-5-phosphate synthase, 1-deoxy-D-xylulose-5-phosphate synthase activity (EC 2.2.1.7)
Where:
  GA3P = D-glyceraldehyde 3-phosphate(2-)
  PYR = pyruvate
  1-deoxy-D-xylulose-5-phosphate synthase = any of BGIOSGA018065, BGIOSGA021950, BGIOSGA025304

Reaction 2: 2-C-methyl-D-erythritol-4-phosphate+NADP+->1-deoxy-D-xylulose 5-phosphate+NADPH
1-deoxy-D-xylulose 5-phosphate + NADPH => 2-C-methyl-D-erythritol-4-phosphate + NADP+
Takes place in: plastid stroma
Catalysed by: BGIOSGA002548, 1-deoxy-D-xylulose-5-phosphate reductoisomerase activity (EC 1.1.1.267)
Where:
  2-C-methyl-D-erythritol-4-phosphate = 2-C-methyl-D-erythritol 4-(dihydrogen phosphate)
Follows, from another pathway: 1-deoxy-D-xylulose-5-phosphate synthase (in Pyridoxal 5'-phosphate biosynthesis)
Followed by: step 3

Reaction 3: 2-C-methyl-D-erythritol 4-phosphate cytidylyltransferase
2-C-methyl-D-erythritol-4-phosphate + CTP => 4-(cytidine 5'-diphospho)-2-C-methyl-D-erythritol + PPi
Takes place in: plastid stroma
Catalysed by: BGIOSGA004947, 2-C-methyl-D-erythritol 4-phosphate cytidylyltransferase activity (EC 2.7.7.60)
Where:
  4-(cytidine 5'-diphospho)-2-C-methyl-D-erythritol = 4-CDP-2-C-methyl-D-erythritol
Followed by: step 4

Reaction 4: 4-(cytidine 5'-diphospho)-2-C-methyl-D-erythritol kinase
4-(cytidine 5'-diphospho)-2-C-methyl-D-erythritol + ATP => 2-phospho-4-(cytidine 5'-diphospho)-2-C-methyl-D-erythritol + ADP
Takes place in: plastid stroma
Catalysed by: BGIOSGA004631, 4-(cytidine 5'-diphospho)-2-C-methyl-D-erythritol kinase activity (EC 2.7.1.148)
Where:
  2-phospho-4-(cytidine 5'-diphospho)-2-C-methyl-D-erythritol = 4-CDP-2-C-methyl-D-erythritol 2-phosphate
Followed by: step 5

Reaction 5: 2-C-methyl-D-erythritol 2,4-cyclodiphosphate synthase
2-phospho-4-(cytidine 5'-diphospho)-2-C-methyl-D-erythritol => 2-C-methyl-D-erythritol-2,4-cyclodiphosphate + cytidine 5'-monophosphate
Takes place in: plastid stroma
Catalysed by: 2-C-methyl-D-erythritol 2,4-cyclodiphosphate synthase., 2-C-methyl-D-erythritol 2,4-cyclodiphosphate synthase activity (EC 4.6.1.12)
Where:
  2-C-methyl-D-erythritol-2,4-cyclodiphosphate = 2-C-methyl-D-erythritol 2,4-cyclic diphosphate
  2-C-methyl-D-erythritol 2,4-cyclodiphosphate synthase. = any of BGIOSGA005843, BGIOSGA023981
Followed by: step 6

Reaction 6: 1-hydroxy-2-methyl-2-(E)-butenyl 4-diphosphate+H2O+a protein disulfide->2-C-methyl-D-erythritol-2,4-cyclodiphosphate+a protein dithiol
2-C-methyl-D-erythritol-2,4-cyclodiphosphate + a protein dithiol => 1-hydroxy-2-methyl-2-(E)-butenyl 4-diphosphate + a protein disulfide + H2O
Takes place in: plastid stroma
Catalysed by: BGIOSGA006093, oxidoreductase activity, acting on CH or CH2 groups, disulfide as acceptor (EC 1.17.4)
Where:
  a protein dithiol = protein dithiol
  1-hydroxy-2-methyl-2-(E)-butenyl 4-diphosphate = (2E)-4-hydroxy-3-methylbut-2-en-1-yl diphosphate
  a protein disulfide = protein disulfide

Reaction 7: 1-hydroxy-2-methyl-2-(E)-butenyl 4-diphosphate+NAD(P)H+H+->delta3-isopentenyl-PP+NAD(P)++H2O
1-hydroxy-2-methyl-2-(E)-butenyl 4-diphosphate + NAD(P)H + H+ => IPPP + H2O + NAD(P)+
Takes place in: plastid stroma
Catalysed by: BGIOSGA009868, 4-hydroxy-3-methylbut-2-enyl diphosphate reductase activity (EC 1.17.7.4)
Where:
  NAD(P)H = any of NADH, NADPH
  IPPP = isopentenyl diphosphate(3-)
  NAD(P)+ = any of NAD+, NADP+
Followed by: step 8
Leads on, in another pathway, to: isopentenyl-diphosphate delta-isomerase (in Mevalonate pathway)

Reaction 8: Isopentenyl-diphosphate delta-isomerase
IPPP => DMAPP
Takes place in: plastid stroma
Where:
  DMAPP = prenyl diphosphate
Follows, from another pathway: diphosphomevalonate decarboxylase (in Mevalonate pathway)

Reaction 9: 1-hydroxy-2-methyl-2-(E)-butenyl 4-diphosphate+NAD(P)H+H+->dimethylallyl-PP+NAD(P)++H2O
1-hydroxy-2-methyl-2-(E)-butenyl 4-diphosphate + NAD(P)H + H+ => DMAPP + NAD(P)+ + H2O
Takes place in: plastid stroma
Catalysed by: BGIOSGA009868, 4-hydroxy-3-methylbut-2-enyl diphosphate reductase activity (EC 1.17.7.4)

Genes (10): BGIOSGA002548, BGIOSGA004631, BGIOSGA004947, BGIOSGA005843, BGIOSGA006093, BGIOSGA009868, BGIOSGA018065, BGIOSGA021950, BGIOSGA023981, BGIOSGA025304